Organism: Arenimonas terrae. Proteins placed by automatic annotation (unreviewed entries).

Sub-pathway: L-proline from L-glutamate 5-semialdehyde
Step 1 of 1: pyrroline-5-carboxylate reductase (EC 1.5.1.2). Genes: proC (E1B00_06225, A0A5C4RWE6)
  L-proline + NADP(+) = (S)-1-pyrroline-5-carboxylate + NADPH + 2 H(+) [RHEA:14109]
  L-proline + NAD(+) = (S)-1-pyrroline-5-carboxylate + NADH + 2 H(+) [RHEA:14105]

Pathway: L-proline biosynthesis (amino-acid biosynthesis) in Arenimonas terrae.
